One carbon pool by folate - Serratia fonticola GS2
KEGG pathway sfg00670
Organism: Serratia fonticola GS2 (Prokaryotes > Bacteria > Enterobacteria > Serratia)
Genes are placed on KEGG's reference pathway by orthology. The organism may not use every step.
Class: Metabolism > Metabolism of cofactors and vitamins

## C1-unit interconversion, prokaryotes (module M00140, partly present)
1) Tetrahydrofolate <=> 5,10-Methylenetetrahydrofolate. 5,10-Methylenetetrahydrofolate + Glycine + H2O <=> Tetrahydrofolate + L-Serine (R00945, EC 2.1.2.1). Catalysed by glycine hydroxymethyltransferase: AV650_23570.
2) 5,10-Methylenetetrahydrofolate <=> 5,10-Methenyltetrahydrofolate. 5,10-Methylenetetrahydrofolate + NADP+ <=> 5,10-Methenyltetrahydrofolate + NADPH (R01220, EC 1.5.1.5). Catalysed by methylenetetrahydrofolate dehydrogenase (NADP+) / methenyltetrahydrofolate cyclohydrolase: AV650_10320.
3) 5,10-Methenyltetrahydrofolate <=> 10-Formyltetrahydrofolate. 5,10-Methenyltetrahydrofolate + H2O <=> 10-Formyltetrahydrofolate + H+ (R01655, EC 3.5.4.9). Catalysed by methylenetetrahydrofolate dehydrogenase (NADP+) / methenyltetrahydrofolate cyclohydrolase: AV650_10320.
4) 10-Formyltetrahydrofolate <=> Tetrahydrofolate. Reaction R00943. No gene is listed for this step.

## Further reactions
5-Methyltetrahydrofolate <=> Tetrahydrofolate. 5-Methyltetrahydrofolate + L-Homocysteine <=> Tetrahydrofolate + L-Methionine (R00946, EC 2.1.1.13). Catalysed by 5-methyltetrahydrofolate--homocysteine methyltransferase: metH (AV650_00925), metH (AV650_27765).
Tetrahydrofolate <=> 5,10-Methylenetetrahydrofolate. [Protein]-S8-aminomethyldihydrolipoyllysine + Tetrahydrofolate <=> Dihydrolipoylprotein + 5,10-Methylenetetrahydrofolate + Ammonia (R04125, EC 2.1.2.10). Catalysed by glycine cleavage system T protein (aminomethyltransferase): gcvT (AV650_25080).
5,10-Methylenetetrahydrofolate <=> Dihydrofolate. dUMP + 5,10-Methylenetetrahydrofolate <=> Dihydrofolate + dTMP (R02101, EC 2.1.1.45). Catalysed by thymidylate synthase: AV650_24710.
Dihydrofolate <=> Tetrahydrofolate. Tetrahydrofolate + NAD+ <=> Dihydrofolate + NADH + H+ (R00936, EC 1.5.1.3). Catalysed by dihydrofolate reductase: folA (AV650_07415); dihydromonapterin reductase / dihydrofolate reductase: AV650_17435.
Dihydrofolate <=> Tetrahydrofolate. Tetrahydrofolate + NADP+ <=> Dihydrofolate + NADPH + H+ (R00939, EC 1.5.1.3). Catalysed by dihydrofolate reductase: folA; dihydromonapterin reductase / dihydrofolate reductase: AV650_17435.
5,10-Methylenetetrahydrofolate => 5-Methyltetrahydrofolate. 5-Methyltetrahydrofolate + NAD+ <=> 5,10-Methylenetetrahydrofolate + NADH + H+ (R07168, EC 1.5.1.54). Catalysed by methylenetetrahydrofolate reductase (NADH): metF (AV650_03980).
5,10-Methenyltetrahydrofolate => Folinic acid. Folinic acid <=> 5,10-Methenyltetrahydrofolate + H2O (R02300, EC 2.1.2.10). Catalysed by glycine cleavage system T protein (aminomethyltransferase): gcvT.
Folinic acid => 5,10-Methenyltetrahydrofolate. ATP + Folinic acid + H+ <=> ADP + Orthophosphate + 5,10-Methenyltetrahydrofolate (R02301, EC 6.3.3.2). Catalysed by 5-formyltetrahydrofolate cyclo-ligase: AV650_25115.
5,10-Methenyltetrahydrofolate => Tetrahydrofolate. 5'-Phosphoribosylglycinamide + 5,10-Methenyltetrahydrofolate + H2O <=> 5'-Phosphoribosyl-N-formylglycinamide + Tetrahydrofolate (R04326, EC 2.1.2.2). Catalysed by phosphoribosylglycinamide formyltransferase 1: purN (AV650_23070).
10-Formyltetrahydrofolate => Tetrahydrofolate. 10-Formyltetrahydrofolate + H2O <=> Formate + Tetrahydrofolate (R00944, EC 3.5.1.10). Catalysed by formyltetrahydrofolate deformylase: AV650_18115.
10-Formyltetrahydrofolate => Tetrahydrofolate. L-Methionyl-tRNA + 10-Formyltetrahydrofolate <=> Tetrahydrofolate + N-Formylmethionyl-tRNA (R03940, EC 2.1.2.9). Catalysed by methionyl-tRNA formyltransferase: fmt (AV650_05220).
10-Formyltetrahydrofolate <=> Tetrahydrofolate. 10-Formyltetrahydrofolate + 5'-Phosphoribosylglycinamide <=> Tetrahydrofolate + 5'-Phosphoribosyl-N-formylglycinamide (R04325, EC 2.1.2.2). Catalysed by phosphoribosylglycinamide formyltransferase 1: purN.
10-Formyltetrahydrofolate <=> Tetrahydrofolate. 10-Formyltetrahydrofolate + 1-(5'-Phosphoribosyl)-5-amino-4-imidazolecarboxamide <=> Tetrahydrofolate + 1-(5'-Phosphoribosyl)-5-formamido-4-imidazolecarboxamide (R04560, EC 2.1.2.3). Catalysed by phosphoribosylaminoimidazolecarboxamide formyltransferase / IMP cyclohydrolase: purH (AV650_01000).
Folate => Tetrahydrofolate. Tetrahydrofolate + 2 NAD+ <=> Folate + 2 NADH + 2 H+ (R00937, EC 1.5.1.3). Catalysed by dihydrofolate reductase: folA.
Folate => Tetrahydrofolate. Tetrahydrofolate + 2 NADP+ <=> Folate + 2 NADPH + 2 H+ (R00940, EC 1.5.1.3). Catalysed by dihydrofolate reductase: folA.
Folate <=> Dihydrofolate. Dihydrofolate + NAD+ <=> Folate + NADH + H+ (R02235, EC 1.5.1.3). Catalysed by dihydrofolate reductase: folA.
Folate <=> Dihydrofolate. Dihydrofolate + NADP+ <=> Folate + NADPH + H+ (R02236, EC 1.5.1.3). Catalysed by dihydrofolate reductase: folA.

## Modules complete in this genome
Tetrahydrofolate biosynthesis, GTP => THF (M00126)
Glycine cleavage system (M00621)
